Purine nucleoside salvage in Hoylesella enoeca

Class: Purine metabolism. Proteins placed by automatic annotation (unreviewed entries).

Other members. Genes: AS203_02085 (A0A0S2KJ43)
